Pfreii (Penicillium-GEMs): L-leucine degradation I
Organism: Penicillium freii
5 reactions and 12 genes.
The model file names no subsystems; reactions are grouped by the subsystem or pathway that their identifiers have in BiGG, VMH, KEGG or MetaCyc, so a group may be only a fragment of its pathway.

1. no name ENZRXN-18451 (HYDROXYMETHYLGLUTARYL-COA-LYASE-RXN)
   (S)-3-hydroxy-3-methylglutaryl-CoA => acetyl-CoA + acetoacetate
   Genes: KUM59714.1 or KUM63127.1

2. no name ENZRXN-23228 (METHYLGLUTACONYL-COA-HYDRATASE-RXN)
   (S)-3-hydroxy-3-methylglutaryl-CoA <=> H2O + 3-methylglutaconyl-CoA
   Genes: KUM64397.1

3. 4-methyl-2-oxopentanoate dehydrogenase (acylating) (2KETO-4METHYL-PENTANOATE-DEHYDROG-RXN)
   coenzyme A + 4-methyl-2-oxopentanoate + NAD+ => NADH + isovaleryl-CoA + CO2
   Genes: KUM60941.1 and KUM60216.1 and KUM59405.1 and KUM61108.1

4. no name ENZRXN-12263 (RXN0-2301)
   isovaleryl-CoA + H+ (PROTON_CCO-CYTOSOL) + an oxidized electron-transfer flavoprotein => 3-methylcrotonyl-CoA + a reduced electron-transfer flavoprotein
   Genes: KUM56653.1

5. no name ENZRXN-10221 (METHYLCROTONYL-COA-CARBOXYLASE-RXN)
   hydrogencarbonate + ATP (ATP_CCO-CYTOSOL) + 3-methylcrotonyl-CoA => ADP (ADP_CCO-CYTOSOL) + phosphate (Pi_CCO-CYTOSOL) + 3-methylglutaconyl-CoA + H+ (PROTON_CCO-CYTOSOL)
   Genes: (KUM59722.1 or KUM56385.1 or KUM56655.1) and KUM56649.1